Ligand: A0A3L6D5Z0
Organism: Zea mays

Receptors in cell-cell communication lists:
- B4FP96: listed by PlantPhoneDB; from orthologs